Ethanolamine degradation in Aquisalimonas asiatica

Class: Amine and polyamine degradation. Proteins placed by automatic annotation (unreviewed entries).

Member: ethanolamine ammonia-lyase (EC 4.3.1.7). Genes: eutC (SAMN04488052_101240, A0A1H8PZG4), eutB (SAMN04488052_101241, A0A1H8PZW8)
  ethanolamine = acetaldehyde + NH4(+) [RHEA:15313]
